Pathway: Folate biosynthesis - Acipenser ruthenus (sterlet)
KEGG pathway arut00790
Organism: Acipenser ruthenus (sterlet) (Eukaryotes > Animals > Fishes > other Actinopterygii)
The steps and any description are KEGG's general ones. This genome's genes are matched to them by orthology.
Class: Metabolism > Metabolism of cofactors and vitamins

Tetrahydrobiopterin biosynthesis, GTP => BH4 (module M00842, complete in this genome)
(1) GTP => Formamidopyrimidine nucleoside triphosphate. GTP + H2O <=> Formamidopyrimidine nucleoside triphosphate (R00428, EC 3.5.4.16). Catalysed by GTP cyclohydrolase IA: gch2 (117402738), 117408530, 117410406, gch1 (117422052).
(2) Formamidopyrimidine nucleoside triphosphate => 2,5-Diaminopyrimidine nucleoside triphosphate. Formamidopyrimidine nucleoside triphosphate + H2O <=> 2,5-Diaminopyrimidine nucleoside triphosphate + Formate (R05046, EC 3.5.4.16). Catalysed by GTP cyclohydrolase IA: gch2, 117408530, 117410406, gch1.
(3) 2,5-Diaminopyrimidine nucleoside triphosphate <=> 2,5-Diamino-6-(5'-triphosphoryl-3',4'-trihydroxy-2'-oxopentyl)-amino-4-oxopyrimidine (R05048, EC 3.5.4.16). Catalysed by GTP cyclohydrolase IA: gch2, 117408530, 117410406, gch1.
(4) 2,5-Diamino-6-(5'-triphosphoryl-3',4'-trihydroxy-2'-oxopentyl)-amino-4-oxopyrimidine => 7,8-Dihydroneopterin 3'-triphosphate. 7,8-Dihydroneopterin 3'-triphosphate + H2O <=> 2,5-Diamino-6-(5'-triphosphoryl-3',4'-trihydroxy-2'-oxopentyl)-amino-4-oxopyrimidine (R04639, EC 3.5.4.16). Catalysed by GTP cyclohydrolase IA: gch2, 117408530, 117410406, gch1.
(5) 7,8-Dihydroneopterin 3'-triphosphate => 6-Pyruvoyltetrahydropterin. 7,8-Dihydroneopterin 3'-triphosphate <=> 6-Pyruvoyltetrahydropterin + Triphosphate (R04286, EC 4.2.3.12). Catalysed by 6-pyruvoyltetrahydropterin/6-carboxytetrahydropterin synthase: pts (117423215).
(6) 6-Pyruvoyltetrahydropterin => Tetrahydrobiopterin. Tetrahydrobiopterin + 2 NADP+ <=> 6-Pyruvoyltetrahydropterin + 2 NADPH + 2 H+ (R08208, EC 1.1.1.153). Catalysed by sepiapterin reductase: 117403601, 117403851.

Molybdenum cofactor biosynthesis, GTP => molybdenum cofactor (module M00880, complete in this genome)
(1) GTP => (8S)-3',8-Cyclo-7,8-dihydroguanosine 5'-triphosphate. GTP + S-Adenosyl-L-methionine + Reduced acceptor <=> (8S)-3',8-Cyclo-7,8-dihydroguanosine 5'-triphosphate + 5'-Deoxyadenosine + L-Methionine + Acceptor (R09394, EC 4.1.99.22). Catalysed by GTP 3',8-cyclase / cyclic pyranopterin monophosphate synthase: mocs1 (117403060).
(2) (8S)-3',8-Cyclo-7,8-dihydroguanosine 5'-triphosphate => Precursor Z. (8S)-3',8-Cyclo-7,8-dihydroguanosine 5'-triphosphate + H2O <=> Precursor Z + Diphosphate (R11372, EC 4.6.1.17). Catalysed by GTP 3',8-cyclase / cyclic pyranopterin monophosphate synthase: mocs1.
(3) Precursor Z => Molybdopterin. Precursor Z + 2 Thiocarboxy-[sulfur-carrier protein] <=> Molybdopterin + 2 Sulfur-carrier protein (R09395, EC 2.8.1.12). Catalysed by molybdopterin synthase catalytic subunit: 117403503, 117403817.
(4) Molybdopterin => Adenylated molybdopterin. ATP + Molybdopterin <=> Diphosphate + Adenylated molybdopterin (R09726, EC 2.7.7.75). Catalysed by gephyrin: 117421522, 117422321.
(5) Adenylated molybdopterin => Molybdoenzyme molybdenum cofactor. Adenylated molybdopterin + Molybdate <=> Molybdoenzyme molybdenum cofactor + AMP + H2O (R09735, EC 2.10.1.1). Catalysed by gephyrin: 117421522, 117422321.

Tetrahydrofolate biosynthesis, GTP => THF (module M00126, partly present)
(1) GTP => Formamidopyrimidine nucleoside triphosphate. Reaction R00428 (gch2, 117408530, 117410406, gch1), as in step 1 of module M00842.
(2) Formamidopyrimidine nucleoside triphosphate => 2,5-Diaminopyrimidine nucleoside triphosphate. Reaction R05046 (gch2, 117408530, 117410406, gch1), as in step 2 of module M00842.
(3) 2,5-Diaminopyrimidine nucleoside triphosphate => 2,5-Diamino-6-(5'-triphosphoryl-3',4'-trihydroxy-2'-oxopentyl)-amino-4-oxopyrimidine. Reaction R05048 (gch2, 117408530, 117410406, gch1), as in step 3 of module M00842.
(4) 2,5-Diamino-6-(5'-triphosphoryl-3',4'-trihydroxy-2'-oxopentyl)-amino-4-oxopyrimidine => 7,8-Dihydroneopterin 3'-triphosphate. Reaction R04639 (gch2, 117408530, 117410406, gch1), as in step 4 of module M00842.
(5) 7,8-Dihydroneopterin 3'-triphosphate => Dihydroneopterin phosphate. Reaction R04638. No gene is listed for this step.
(6) Dihydroneopterin phosphate => 7,8-Dihydroneopterin. Reaction R04621. No gene is listed for this step.
  Alternative to steps 5-6: 7,8-Dihydroneopterin 3'-triphosphate => 7,8-Dihydroneopterin. 7,8-Dihydroneopterin 3'-triphosphate + 3 H2O <=> 7,8-Dihydroneopterin + 3 Orthophosphate (R04620, EC 3.1.3.1). Catalysed by alkaline phosphatase: alp3 (117416809), 117416810, 117417310, 117423594, 117425895, 117431946.
(7) 7,8-Dihydroneopterin => 6-(Hydroxymethyl)-7,8-dihydropterin. Reaction R03504. No gene is listed for this step.
(8) 6-(Hydroxymethyl)-7,8-dihydropterin => 6-Hydroxymethyl-7,8-dihydropterin diphosphate. Reaction R03503. No gene is listed for this step.
(9) From the product of step 7: 6-(Hydroxymethyl)-7,8-dihydropterin => Dihydropteroate. Reaction R03066. No gene is listed for this step.
(10) From the product of step 8: 6-Hydroxymethyl-7,8-dihydropterin diphosphate => Dihydropteroate. Reaction R03067. No gene is listed for this step.
(11) Dihydropteroate => Dihydrofolate. ATP + Dihydropteroate + L-Glutamate <=> ADP + Orthophosphate + Dihydrofolate (R02237, EC 6.3.2.17). Catalysed by folylpolyglutamate synthase: fpgs (117396972).
(12) Dihydrofolate <=> Tetrahydrofolate. Tetrahydrofolate + NAD+ <=> Dihydrofolate + NADH + H+ (R00936, EC 1.5.1.3). Catalysed by dihydrofolate reductase: 117403567, 117404109, zgc:153031 (117415227). Alternatively: Tetrahydrofolate + NADP+ <=> Dihydrofolate + NADPH + H+ (R00939, EC 1.5.1.3). Catalysed by dihydrofolate reductase: 117403567, 117404109, zgc:153031.

Further reactions
  7,8-Dihydroneopterin 3'-triphosphate => 6-Carboxy-5,6,7,8-tetrahydropterin. 7,8-Dihydroneopterin 3'-triphosphate + H2O <=> 6-Carboxy-5,6,7,8-tetrahydropterin + Acetaldehyde + Triphosphate (R09959, EC 4.1.2.50). Catalysed by 6-pyruvoyltetrahydropterin/6-carboxytetrahydropterin synthase: pts.
  Dihydrofolate <=> Folate. Dihydrofolate + NAD+ <=> Folate + NADH + H+ (R02235, EC 1.5.1.3). Catalysed by dihydrofolate reductase: 117403567, 117404109, zgc:153031.
  Folate => Tetrahydrofolate. Tetrahydrofolate + 2 NAD+ <=> Folate + 2 NADH + 2 H+ (R00937, EC 1.5.1.3). Catalysed by dihydrofolate reductase: 117403567, 117404109, zgc:153031.
  Tetrahydrofolate <=> THF-L-glutamate. ATP + Tetrahydrofolate + L-Glutamate <=> ADP + Orthophosphate + THF-L-glutamate (R00942, EC 6.3.2.17). Catalysed by folylpolyglutamate synthase: fpgs.
  Folate => Tetrahydrofolate. Tetrahydrofolate + 2 NADP+ <=> Folate + 2 NADPH + 2 H+ (R00940, EC 1.5.1.3). Catalysed by dihydrofolate reductase: 117403567, 117404109, zgc:153031.
  Dihydrofolate <=> Folate. Dihydrofolate + NADP+ <=> Folate + NADPH + H+ (R02236, EC 1.5.1.3). Catalysed by dihydrofolate reductase: 117403567, 117404109, zgc:153031.
  6-Pyruvoyltetrahydropterin => 6-Lactoyl-5,6,7,8-tetrahydropterin. 6-Lactoyl-5,6,7,8-tetrahydropterin + NADP+ <=> 6-Pyruvoyltetrahydropterin + NADPH + H+ (R04285, EC 1.1.1.184, 1.1.1.21). Catalysed by aldehyde reductase: 117416154, 117416239; carbonyl reductase 1: cbr1 (117406814), cbr1l (117418842).
  6-Lactoyl-5,6,7,8-tetrahydropterin => Tetrahydrobiopterin. Tetrahydrobiopterin + NADP+ <=> 6-Lactoyl-5,6,7,8-tetrahydropterin + NADPH + H+ (R01813, EC 1.1.1.153). Catalysed by sepiapterin reductase: 117403601, 117403851.
  Tetrahydrobiopterin => 4a-Hydroxytetrahydrobiopterin. L-Phenylalanine + Tetrahydrobiopterin + Oxygen <=> L-Tyrosine + 4a-Hydroxytetrahydrobiopterin (R07211, EC 1.14.16.1). Catalysed by phenylalanine-4-hydroxylase: pah (117415782), pah (117419529).
  4a-Hydroxytetrahydrobiopterin => Dihydrobiopterin. 4a-Hydroxytetrahydrobiopterin <=> Dihydrobiopterin + H2O (R04734, EC 4.2.1.96). Catalysed by 4a-hydroxytetrahydrobiopterin dehydratase: 117413171, pcbd1 (117418062), 117973697.
  Dihydrobiopterin <=> Tetrahydrobiopterin. Dihydrobiopterin + NADH + H+ <=> Tetrahydrobiopterin + NAD+ (R01793, EC 1.5.1.34). Catalysed by dihydropteridine reductase: 117408521, 117421346.
  Tetrahydrobiopterin => 4a-Hydroxytetrahydrobiopterin. L-Tyrosine + Tetrahydrobiopterin + Oxygen <=> 3,4-Dihydroxy-L-phenylalanine + 4a-Hydroxytetrahydrobiopterin (R07212, EC 1.14.16.2). Catalysed by tyrosine 3-monooxygenase: th2 (117415781), 117432410, 117435126.
  Tetrahydrobiopterin => 4a-Hydroxytetrahydrobiopterin. L-Tryptophan + Tetrahydrobiopterin + Oxygen <=> 5-Hydroxy-L-tryptophan + 4a-Hydroxytetrahydrobiopterin (R07213, EC 1.14.16.4). Catalysed by tryptophan 5-monooxygenase: 117415915, 117419550, 117432389, tph1a (117434745).
  Dihydrobiopterin <=> Tetrahydrobiopterin. Dihydrobiopterin + NADPH + H+ <=> Tetrahydrobiopterin + NADP+ (R01794, EC 1.5.1.34). Catalysed by dihydropteridine reductase: 117408521, 117421346.
  7,8-Dihydrobiopterin => Tetrahydrobiopterin. Tetrahydrobiopterin + NADP+ <=> 7,8-Dihydrobiopterin + NADPH + H+ (R11765, EC 1.5.1.3). Catalysed by dihydrofolate reductase: 117403567, 117404109, zgc:153031.
  Sepiapterin => 7,8-Dihydrobiopterin. 7,8-Dihydrobiopterin + NADP+ <=> Sepiapterin + NADPH + H+ (R02975, EC 1.1.1.153, 1.1.1.184). Catalysed by sepiapterin reductase: 117403601, 117403851; carbonyl reductase 1: cbr1, cbr1l.
  6-Pyruvoyltetrahydropterin => 6-(1'-Hydroxy-2'-oxopropyl)-tetrahydropterin. 6-(1'-Hydroxy-2'-oxopropyl)-tetrahydropterin + NADP+ <=> 6-Pyruvoyltetrahydropterin + NADPH + H+ (R11763, EC 1.1.1.153). Catalysed by sepiapterin reductase: 117403601, 117403851.
  6-(1'-Hydroxy-2'-oxopropyl)-tetrahydropterin => Tetrahydrobiopterin. Tetrahydrobiopterin + NADP+ <=> 6-(1'-Hydroxy-2'-oxopropyl)-tetrahydropterin + NADPH + H+ (R11764, EC 1.1.1.21). Catalysed by aldehyde reductase: 117416154, 117416239.
  Molybdoenzyme molybdenum cofactor => Thio-molybdenum cofactor. Molybdoenzyme molybdenum cofactor + L-Cysteine + Reduced acceptor + H+ <=> Thio-molybdenum cofactor + L-Alanine + H2O + Acceptor (R11583, EC 2.8.1.9). Catalysed by molybdenum cofactor sulfurtransferase: mocos (117400134).
  THF-polyglutamate <=> THF-polyglutamate. ATP + THF-polyglutamate(n) + L-Glutamate <=> ADP + Orthophosphate + THF-polyglutamate(n+1) (R04241, EC 6.3.2.17). Catalysed by folylpolyglutamate synthase: fpgs.
  THF-polyglutamate => Tetrahydrofolate. THF-polyglutamate + (n-1) H2O <=> Tetrahydrofolate + (n-1) L-Glutamate (R04242, EC 3.4.19.9). Catalysed by gamma-glutamyl hydrolase: 117397909, ggh (117435332), 117964043, 117966135.

Modules complete in this genome
  Tetrahydrobiopterin biosynthesis, GTP => BH4 (M00842)
  Molybdenum cofactor biosynthesis, GTP => molybdenum cofactor (M00880)
